GMP biosynthesis in Kriegella aquimaris

Class: Purine metabolism. Proteins placed by automatic annotation (unreviewed entries).

Sub-pathway: GMP from XMP (L-Gln route)
Step 1 of 1: GMP synthase (glutamine-hydrolyzing) (EC 6.3.5.2). Genes: guaA (SAMN04488514_11573, A0A1G9WF21)
  XMP + L-glutamine + ATP + H2O = GMP + L-glutamate + AMP + diphosphate + 2 H(+) [RHEA:11680]
